2763654.3 (emmamglass/ProbioticsAndWomensHealth): Alanine, aspartate and glutamate metabolism
Organism: Luoshenia tenuis
14 reactions and 24 genes.
The model file names no subsystems; reactions are grouped by the subsystem or pathway that their identifiers have in BiGG, VMH, KEGG or MetaCyc, so a group may be only a fragment of its pathway.
Identifiers like slr:L21SP2_1966 are KEGG genes, often of other species, which seem to stand in for this genome's matching genes.

- L-Aspartate <-> NH3 + Fumarate in the cytosol. L-Aspartate ammonia-lyase (EC 3.5.1.38, 4.3.1.1), encoded by slr:L21SP2_1966 or nev:NTE_00759.
- L-Argininosuccinate <-> L-Arginine + Fumarate in the cytosol. 2-(Nomega-L-arginino)succinate arginine-lyase (fumarate-forming) (EC 4.3.2.1), encoded by tjr:TherJR_0356.
- NADP + 2 L-Glutamate <-> L-Glutamine + NADPH + 2-Oxoglutarate + H+ in the cytosol. GOGAT (EC 1.4.1.13), encoded by str:Sterm_0793 or fpr:FP2_21000 or bbay:A4V04_07485.
- H2O + NADP + L-Glutamate <-> NADPH + NH3 + 2-Oxoglutarate + H+ in the cytosol. Glutamate Dehydrogenase 2 (EC 1.4.1.3, 1.4.1.4), encoded by str:Sterm_0793 or fpr:FP2_21000 or cpy:Cphy_0826 or bbay:A4V04_07485.
- 2-Oxoglutarate + L-Aspartate <-> Oxaloacetate + L-Glutamate in the cytosol. 2-oxoglutarate-glutamate aminotransferase (EC 2.6.1.1), encoded by hmo:HM1_1327.
- ATP + NH3 + L-Glutamate -> ADP + Phosphate + L-Glutamine + H+ in the cytosol. Glutamate-Ammonia Ligase (EC 6.3.1.2), encoded by ccel:CCDG5_0790 or cth:Cthe_0202 or ccl:Clocl_3945.
- H2O + ATP + L-Aspartate + L-Glutamine -> PPi + AMP + L-Glutamate + 2 H+ + L-Asparagine in the cytosol. AS (EC 6.3.5.4), encoded by asx:CDL62_16880.
- 2-Oxoglutarate + L-Alanine <-> Pyruvate + L-Glutamate in the cytosol. ALT (EC 2.6.1.2), encoded by lrn:CMV25_06685 or dor:Desor_4266.
- L-Glutamine + D-fructose-6-phosphate <-> L-Glutamate + D-Glucosamine phosphate in the cytosol. Glucosamine--Fructose-6-Phosphate Aminotransferase (Isomerizing) (EC 2.6.1.16), encoded by mas:Mahau_0669.
- L-Asparagine + H2O -> NH3 + L-Aspartate in the cytosol. ASNN (EC 3.5.1.1, 3.5.1.38), encoded by csb:CLSA_c27910 or lec:LGMK_02530.
- ATP + L-Aspartate + Citrulline -> L-Argininosuccinate + PPi + AMP + 2 H+ in the cytosol. ARGSS (EC 6.3.4.5), encoded by mas:Mahau_1902.
- ATP + NH3 + L-Aspartate -> PPi + AMP + 2 H+ + L-Asparagine in the cytosol. L-Aspartate:ammonia ligase (AMP-forming) (EC 6.3.1.1, 6.3.5.4), encoded by ibu:IB211_00933c.
- H2O + O2 + L-Aspartate -> NH3 + H2O2 + Oxaloacetate in the cytosol. L-ASPARTATE-OXIDASE-RXN (EC 1.4.3.16, 1.4.3.2), encoded by halr:EFA46_001955 or coo:CCU_24280.
- H2O + L-Glutamine -> NH3 + L-Glutamate in the cytosol. GLUN (EC 3.5.1.2, 3.5.1.38, 6.3.5.4), encoded by ded:DHBDCA_p2335 or haxi:HAALTHF_04080n or drs:DEHRE_04275.

Genes: slr:L21SP2_1966, nev:NTE_00759, str:Sterm_0793, fpr:FP2_21000, bbay:A4V04_07485, cpy:Cphy_0826, mas:Mahau_1902, hmo:HM1_1327, ccel:CCDG5_0790, cth:Cthe_0202, ccl:Clocl_3945, tjr:TherJR_0356, lrn:CMV25_06685, dor:Desor_4266, csb:CLSA_c27910, lec:LGMK_02530, asx:CDL62_16880, ibu:IB211_00933c, ded:DHBDCA_p2335, haxi:HAALTHF_04080n, drs:DEHRE_04275, halr:EFA46_001955, coo:CCU_24280, mas:Mahau_0669